EMBL GEMs Micromonospora krabiensis DSM 45344: Nucleotides and nucleic acids
Organism: Micromonospora krabiensis DSM 45344
5 reactions and 2 genes.
The model file names no subsystems; reactions are grouped by the subsystem or pathway that their identifiers have in BiGG, VMH, KEGG or MetaCyc, so a group may be only a fragment of its pathway.

1. 3  nucleotidase  3  AMP (3NUCLE1), EC 3.1.3.6
   H2O + 3'-AMP => Adenosine + Phosphate  (cytosol)
   Genes: WP_091588758.1

2. 3  nucleotidase  3  UMP (3NUCLE2), EC 3.1.3.6
   H2O + 3'-UMP => Phosphate + Uridine  (cytosol)
   Genes: WP_091588758.1

3. 3  nucleotidase  3  cMP (3NUCLE3), EC 3.1.3.6
   H2O + 3'-cmp => Cytidine + Phosphate  (cytosol)
   Genes: WP_091588758.1

4. 3  nucleotidase  guanosine 3  phosphate (3NUCLE4), EC 3.1.3.6
   H2O + 3'-GMP => Guanosine + Phosphate  (cytosol)
   Genes: WP_091588758.1

5. Deoxyinosine kinase (DINSK)
   ATP + Deoxyinosine => ADP + DIMP  (cytosol)
   Genes: WP_091597621.1

Genes: WP_091588758.1, WP_091597621.1